Lipopolysaccharide biosynthesis in Citrobacter murliniae
Subsystem of 67829.4 (emmamglass/ProbioticsAndWomensHealth), a genome-scale metabolic model of Citrobacter murliniae. It holds 20 reactions and 25 genes.
The model file names no subsystems; reactions are grouped by the subsystem or pathway that their identifiers have in BiGG, VMH, KEGG or MetaCyc, so a group may be only a fragment of its pathway.
The model names genes by KEGG entries, such as cwe:CO701_16160. These are probably homologs, not this organism's own genes.

1. Udp-2,3-Diacylglucosamine Pyrophosphatase (rxn20046_c), EC 3.6.1.54
   H2O + UDP-2,3-bis(3-hydroxytetradecanoyl)glucosamine -> 2 H+ + UMP + Lipid X  (cytosol)
   Genes: cwe:CO701_16160

2. Udp-2,3-Bis(3-Hydroxytetradecanoyl)Glucosamine:2,3-Bis-(3-Hydroxytetradecanoyl)-Alpha-D-Glucosaminyl-1-Phosphate 2,3-Bis(3-Hydroxytetradecanoyl)-Glucosaminyltransferase (rxn03159_c), EC 2.4.1.182
   UDP-2,3-bis(3-hydroxytetradecanoyl)glucosamine + Lipid X <-> Lipid A disaccharide + UDP  (cytosol)
   Genes: bacc:BRDCF_p905 or cfd:CFNIH1_10590

3. Lipid-A 4'-Kinase (rxn27286_c), EC 2.7.1.130
   ATP + Lipid A disaccharide <-> ADP + H+ + Lipid IV(A)  (cytosol)
   Genes: nco:AAW31_10885 or cie:AN232_21830

4. Cmp-3-Deoxy-D-Manno-Oct-2-Ulosonate:Lipid Iva 3-Deoxy-D-Manno-Oct-2-Ulosonate Transferase (rxn03182_c), EC 2.4.99.12
   CMP-KDO + Lipid IV(A) <-> KDO-lipid IV(A) + CMP + H+  (cytosol)
   Genes: hhl:Halha_2401 or cyo:CD187_00540

5. Cmp-3-Deoxy-D-Manno-Oct-2-Ulosonate:(Kdo)-Lipid Iva 3-Deoxy-D-Manno-Oct-2-Ulosonate Transferase (rxn03439_c), EC 2.4.99.13
   CMP-KDO + KDO-lipid IV(A) <-> kdo2-lipid iva + CMP + H+  (cytosol)
   Genes: hhl:Halha_2401 or cyo:CD187_00540

6. LAUROYLACYLTRAN-RXN (rxn20026_c), EC 2.3.1.-, 2.3.1.241
   kdo2-lipid iva + Dodecanoyl-ACP <-> Lauroyl-KDO2-lipid IV(A) + ACP  (cytosol)
   Genes: cfd:CFNIH1_15275 or pfq:QQ39_09220

7. Endotoxin Synthesis (myristoyl transferase) (rxn06848_c), EC 2.3.1.-
   kdo2-lipid a + ACP <-> Lauroyl-KDO2-lipid IV(A) + Myristoyl-ACP  (cytosol)
   Genes: cie:AN232_15330 or btrh:F543_17070

8. (R)-3-Hydroxytetradecanoly-[Acyl-Carrier-Protein]:Udp-N-Acetyl-Glucosamine 3-O-(3-Hydroxytetradecanoyl)Transferase (rxn06729_c), EC 2.3.1.129
   UDP-N-acetylglucosamine + H+ + HMA <-> UDP-3-O-(beta-hydroxymyristoyl)-N-acetylglucosamine + ACP  (cytosol)
   Genes: cif:AL515_05650

9. LpxC deacetylase (rxn31098_c), EC 3.5.1.108
   UDP-3-O-(beta-hydroxymyristoyl)-N-acetylglucosamine + H2O <-> UDP-3-O-(beta-hydroxymyristoyl)-D-glucosamine + Acetate  (cytosol)
   Genes: cwe:CO701_17925

10. (3R)-3-Hydroxymyristoyl-[Acyl-Carrier Protein]:Udp-3-O-[(3R)-3-Hydroxymyristoyl]-Alpha-D-Glucosamine N-Acetyltransferase (rxn06723_c), EC 2.3.1.191
   UDP-2,3-bis(3-hydroxytetradecanoyl)glucosamine + ACP <-> UDP-3-O-(beta-hydroxymyristoyl)-D-glucosamine + HMA  (cytosol)
   Genes: cyo:CD187_19590

11. D-Glycero-Alpha-D-Manno-Heptose 1,7-Bisphosphate 7-Phosphohydrolase (rxn16613_c), EC 3.1.3.83
   (5R)-5-[(1R)-1-hydroxy-2-(phosphonatooxy)ethyl]-1-O-phosphonato-alpha-D-lyxopyranose + H2O <-> 1-O-phosphonato-D-glycero-alpha-D-manno-heptopyranose + Phosphate  (cytosol)
   Genes: cif:AL515_05745

12. sedoheptulose 7-phosphate isomerase (rxn13947_c), EC 5.3.1.28
   Sedoheptulose7-phosphate <-> D-Glycero-D-manno-heptose7-phosphate  (cytosol)
   Genes: cfq:C2U38_04495 or adi:B5T_03502

13. D-glycero-D-manno-heptose 7-phosphate kinase (rxn13941_c), EC 2.7.1.167
   D-Glycero-D-manno-heptose7-phosphate + ATP <-> D-Glycero-D-manno-heptose1-7-bisphosphate + ADP + H+  (cytosol)
   Genes: cbra:A6J81_20745

14. D-Glycero-Beta-D-Manno-Heptose 1,7-Bisphosphate 7-Phosphohydrolase (rxn03919_c), EC 3.1.3.82
   H2O + D-Glycero-D-manno-heptose1-7-bisphosphate <-> Phosphate + D-Glycero-D-manno-heptose1-phosphate  (cytosol)
   Genes: cif:AL515_05745

15. D-glycero-D-manno-hepose 1-phosphate adenyltransferase (rxn13940_c), EC 2.7.7.70
   D-Glycero-D-manno-heptose1-phosphate + ATP -> PPi + ADP-D-glycero-D-manno-heptose  (cytosol)
   Genes: cbra:A6J81_20745

16. ADP-D-glycero-D-manno-heptose 6-epimerase (rxn03511_c), EC 5.1.3.20
   ADP-D-glycero-D-manno-heptose <-> ADP-L-glycero-D-manno-heptose  (cytosol)
   Genes: eec:EcWSU1_00121 or cfd:CFNIH1_05710

17. D-glycero-alpha-D-manno-heptose 7-phosphate aldose-ketose-isomerase (rxn16611_c), EC 5.3.1.28
   Sedoheptulose7-phosphate <-> (5R)-5-[(1R)-1-hydroxy-2-(phosphonatooxy)ethyl]-alpha-D-lyxopyranose  (cytosol)
   Genes: cfq:C2U38_04495 or adi:B5T_03502

18. 2-Dehydro-3-deoxy-D-octonate-8-phosphate (rxn32365_c), EC 2.5.1.55, 4.1.2.16
   H2O + Phosphoenolpyruvate + D-Arabinose5-phosphate -> Phosphate + 3-Deoxy-D-manno-octulosonate8-phosphate  (cytosol)
   Genes: cbra:A6J81_05965

19. 3-Deoxy-Manno-Octulosonate-8-Phosphatase (rxn32076_c), EC 3.1.3.45
   3-Deoxy-D-manno-octulosonate8-phosphate + H2O -> Phosphate + KDO  (cytosol)
   Genes: cpot:FOB25_13955 or era:ERE_05920

20. CTP:3-deoxy-D-manno-octulosonate cytidylyltransferase (rxn02405_c), EC 2.7.7.38
   KDO + CTP -> CMP-KDO + PPi + H+  (cytosol)
   Genes: cfq:C2U38_08695 or lyj:FKV23_08795